A KEGG organism pathway
Organism: Anser cygnoides (swan goose) (Eukaryotes > Animals > Birds > Anseriformes)
Derived from the reference map by orthology, which does not show that the pathway is active here.

[Reaction sequence 1]
1. D-Galactose <=> alpha-D-Galactose (R10619, EC 5.1.3.3). Catalysed by aldose 1-epimerase: GALM (106045610).
2. alpha-D-Galactose => alpha-D-Galactose 1-phosphate. ATP + alpha-D-Galactose <=> ADP + alpha-D-Galactose 1-phosphate (R01092, EC 2.7.1.6). Catalysed by galactokinase: GALK1 (106034624).
3. alpha-D-Galactose 1-phosphate + UDP-glucose <=> UDP-alpha-D-galactose + D-Glucose 1-phosphate. UDP-glucose + alpha-D-Galactose 1-phosphate <=> D-Glucose 1-phosphate + UDP-alpha-D-galactose (R00955, EC 2.7.7.12). Catalysed by UDPglucose--hexose-1-phosphate uridylyltransferase: GALT (106048602).
4. UDP-alpha-D-galactose <=> UDP-glucose. UDP-glucose <=> UDP-alpha-D-galactose (R00291, EC 5.1.3.2). Catalysed by UDP-glucose 4-epimerase: GALE (106037875).

[Further reactions]
  D-Galactose <=> Galactitol. D-Galactose + NADH + H+ <=> Galactitol + NAD+ (R01093, EC 1.1.1.21). Catalysed by aldehyde reductase: 106030914, 106030918, 106030919, 136786293.
  D-Tagatose 6-phosphate <=> D-Tagatose 1,6-bisphosphate. D-Tagatose 6-phosphate + ATP <=> D-Tagatose 1,6-bisphosphate + ADP (R03236, EC 2.7.1.11). Catalysed by 6-phosphofructokinase 1: PFKP (106038907), PFKL (106039142), PFKM (125181452).
  D-Tagatose 6-phosphate <=> D-Tagatose 1,6-bisphosphate. CTP + D-Tagatose 6-phosphate <=> CDP + D-Tagatose 1,6-bisphosphate (R03237, EC 2.7.1.11). Catalysed by 6-phosphofructokinase 1: PFKP, PFKL, PFKM.
  D-Tagatose 6-phosphate <=> D-Tagatose 1,6-bisphosphate. UTP + D-Tagatose 6-phosphate <=> UDP + D-Tagatose 1,6-bisphosphate (R03238, EC 2.7.1.11). Catalysed by 6-phosphofructokinase 1: PFKP, PFKL, PFKM.
  D-Tagatose 6-phosphate <=> D-Tagatose 1,6-bisphosphate. ITP + D-Tagatose 6-phosphate <=> IDP + D-Tagatose 1,6-bisphosphate (R03239, EC 2.7.1.11). Catalysed by 6-phosphofructokinase 1: PFKP, PFKL, PFKM.
  D-Galactose <=> Galactitol. D-Galactose + NADPH + H+ <=> Galactitol + NADP+ (R01095, EC 1.1.1.21). Catalysed by aldehyde reductase: 106030914, 106030918, 106030919, 136786293.
  UDP-alpha-D-galactose => Lactose. UDP-alpha-D-galactose + D-Glucose <=> UDP + Lactose (R00503, EC 2.4.1.22). Catalysed by beta-1,4-galactosyltransferase 1: B4GALT1 (106040136); beta-1,4-galactosyltransferase 2: B4GALT2 (106049039).
  Lactose => alpha-D-Glucose + D-Galactose. Lactose + H2O <=> alpha-D-Glucose + D-Galactose (R01678, EC 3.2.1.108, 3.2.1.23). Catalysed by lactase-phlorizin hydrolase: LCT (106039329); beta-galactosidase: GLB1 (106041811).
  alpha-D-Glucose <=> alpha-D-Glucose 6-phosphate. ATP + alpha-D-Glucose <=> ADP + alpha-D-Glucose 6-phosphate (R01786, EC 2.7.1.1, 2.7.1.2). Catalysed by hexokinase: 106030903, 106030908, HK2 (106048916), HK3 (106049507); glucokinase: GCK (125180994).
  alpha-D-Glucose 6-phosphate <=> alpha-D-Glucose. alpha-D-Glucose 6-phosphate + H2O <=> alpha-D-Glucose + Orthophosphate (R01788, EC 3.1.3.9). Catalysed by glucose-6-phosphatase: G6PC2 (106029962), G6PC1 (106048005).
  alpha-D-Galactosyl-(1->3)-1D-myo-inositol <=> D-Galactose + myo-Inositol. alpha-D-Galactosyl-(1->3)-1D-myo-inositol + H2O <=> myo-Inositol + D-Galactose (R01194, EC 3.2.1.22). Catalysed by alpha-galactosidase: GLA (106037662).
  Raffinose => Sucrose. Raffinose + H2O <=> D-Galactose + Sucrose (R01103, EC 3.2.1.22). Catalysed by alpha-galactosidase: GLA.
  Sucrose => D-Glucose + D-Fructose. Sucrose + H2O <=> D-Fructose + D-Glucose (R00801, EC 3.2.1.20). Catalysed by alpha-glucosidase: 106042005; maltase-glucoamylase: SI (106032152), 106049821; lysosomal alpha-glucosidase: 106033539, GAA (106046740); neutral alpha-glucosidase C: GANC (106042884).
  Melibiose => D-Galactose + D-Glucose. Melibiose + H2O <=> D-Galactose + D-Glucose (R01101, EC 3.2.1.22). Catalysed by alpha-galactosidase: GLA.
  Stachyose => D-Galactose + Raffinose. Stachyose + H2O <=> Raffinose + D-Galactose (R03634, EC 3.2.1.22). Catalysed by alpha-galactosidase: GLA.
  D-Gal alpha 1->6D-Gal alpha 1->6D-Glucose => Melibiose + D-Galactose. D-Gal alpha 1->6D-Gal alpha 1->6D-Glucose + H2O <=> D-Galactose + Melibiose (R05549, EC 3.2.1.22). Catalysed by alpha-galactosidase: GLA.
  D-Glucose 1-phosphate <=> UDP-glucose. UTP + D-Glucose 1-phosphate <=> Diphosphate + UDP-glucose (R00289, EC 2.7.7.9). Catalysed by UTP--glucose-1-phosphate uridylyltransferase: UGP2 (106045603).
  D-Glucose 1-phosphate <=> alpha-D-Glucose 6-phosphate (R00959, EC 5.4.2.2). Catalysed by phosphoglucomutase: PGM1 (106032919); phosphoglucomutase / phosphopentomutase: PGM2 (106039078).
  3-beta-D-Galactosyl-sn-glycerol <=> Glycerol + D-Galactose. 3-beta-D-Galactosyl-sn-glycerol + H2O <=> D-Galactose + Glycerol (R01104, EC 3.2.1.22). Catalysed by alpha-galactosidase: GLA.
  Epimelibiose <=> D-Mannose + D-Galactose. Epimelibiose + H2O <=> D-Mannose + D-Galactose (R01329, EC 3.2.1.22). Catalysed by alpha-galactosidase: GLA.
  Melibiitol <=> D-Sorbitol + D-Galactose. Melibiitol + H2O <=> D-Sorbitol + D-Galactose (R02926, EC 3.2.1.22). Catalysed by alpha-galactosidase: GLA.

The pathway described above: Galactose metabolism - Anser cygnoides (swan goose)
KEGG pathway acyg00052
Class: Metabolism > Carbohydrate metabolism

[Modules complete in this genome]
  Galactose degradation, Leloir pathway, galactose => alpha-D-glucose-1P (M00632)
  UDP-Gal biosynthesis, Gal => UDP-Gal (M00554)
